Organism: Martelella endophytica. Proteins placed by automatic annotation (unreviewed entries).

Member: glycerol-3-phosphate dehydrogenase [NAD(P)(+)] (EC 1.1.1.94); glycerol-3-phosphate dehydrogenase (NAD(+)) (EC 1.1.1.8). Genes: gpsA (TM49_21675, A0A0D5LUE3)
  sn-glycerol 3-phosphate + NAD(+) = dihydroxyacetone phosphate + NADH + H(+) [RHEA:11092]
  sn-glycerol 3-phosphate + NADP(+) = dihydroxyacetone phosphate + NADPH + H(+) [RHEA:11096]

Pathway: glycerophospholipid metabolism (membrane lipid metabolism) in Martelella endophytica.
